UMP biosynthesis via salvage pathway in Actinomadura kijaniata

Class: Pyrimidine metabolism. Proteins placed by automatic annotation (unreviewed entries).

Sub-pathway: UMP from uracil
Step 1 of 1: uracil phosphoribosyltransferase (EC 2.4.2.9). Genes: upp (HNR61_002178, A0A7W3LM56)
  UMP + diphosphate = 5-phospho-alpha-D-ribose 1-diphosphate + uracil [RHEA:13017]
